L-phenylalanine degradation in Arenimonas donghaensis DSM 18148 = HO3-R19

Class: Amino-acid degradation. Proteins placed by automatic annotation (unreviewed entries).

Sub-pathway: acetoacetate and fumarate from L-phenylalanine
Step 1 of 6: phenylalanine 4-monooxygenase (EC 1.14.16.1). Genes: N788_04595 (A0A087MH18)
  (6R)-L-erythro-5,6,7,8-tetrahydrobiopterin + L-phenylalanine + O2 = (4aS,6R)-4a-hydroxy-L-erythro-5,6,7,8-tetrahydrobiopterin + L-tyrosine [RHEA:20273]
Step 4 of 6: homogentisate 1,2-dioxygenase (EC 1.13.11.5). Genes: hmgA (N788_11185, A0A087MJM9)
  homogentisate + O2 = 4-maleylacetoacetate + H(+) [RHEA:15449]
